Peptide metabolism in Mus musculus
Subsystem of 10090 (GEMsforTrophicLevels), a genome-scale metabolic model of Mus musculus. It holds 242 reactions.

- 2 H2O + Alanyl-Arginyl-Cysteine <-> alanine + arginine + cysteine in the cytosol. Metabolism (Formation/Degradation) of AlaArgCys, no gene assigned.
- 2 H2O + Alanyl-Arginyl-Glycine <-> alanine + arginine + glycine in the cytosol. Metabolism (Formation/Degradation) of AlaArgGly, no gene assigned.
- 2 H2O + Alanyl-Asparaginyl-Leucine <-> alanine + asparagine + leucine in the cytosol. Metabolism (Formation/Degradation) of AlaAsnLeu, no gene assigned.
- 2 H2O + Alanyl-Glycyl-Lysine <-> alanine + glycine + lysine in the cytosol. Metabolism (Formation/Degradation) of AlaGlyLys, no gene assigned.
- 2 H2O + Alanyl-Histidyl-Alanine <-> 2 alanine + histidine in the cytosol. Metabolism (Formation/Degradation) of AlaHisAla, no gene assigned.
- 2 H2O + Alanyl-Lysine-Threonine <-> alanine + lysine + threonine in the cytosol. Metabolism (Formation/Degradation) of AlaLysThr, no gene assigned.
- 2 H2O + Arginyl-Alanine-Phenylalanine <-> alanine + arginine + phenylalanine in the cytosol. Metabolism (Formation/Degradation) of ArgAlaPhe, no gene assigned.
- 2 H2O + Arginyl-Alanyl-Threonine <-> alanine + arginine + threonine in the cytosol. Metabolism (Formation/Degradation) of ArgAlaThr, no gene assigned.
- 2 H2O + Asparaginyl-Alanyl-Arginine <-> alanine + arginine + aspartate in the cytosol. Metabolism (Formation/Degradation) of AspAlaArg, no gene assigned.
- 2 H2O + Glutamyl-Tryptophanyl-Alanine <-> alanine + glutamate + tryptophan in the cytosol. Metabolism (Formation/Degradation) of GluTrpAla, no gene assigned.
- 2 H2O + Histidyl-Glutaminyl-Alanine <-> alanine + glutamine + histidine in the cytosol. Metabolism (Formation/Degradation) of HisGlnAla, no gene assigned.
- 2 H2O + Histidyl-Lysyl-Alanine <-> alanine + histidine + lysine in the cytosol. Metabolism (Formation/Degradation) of HisLysAla, no gene assigned.
- 2 H2O + Leucyl-Alanyl-Arginine <-> alanine + arginine + leucine in the cytosol. Metabolism (Formation/Degradation) of LeuAlaArg, no gene assigned.
- 2 H2O + Phenylalanyl-Lysyl-Alanine <-> alanine + lysine + phenylalanine in the cytosol. Metabolism (Formation/Degradation) of PheLysAla, no gene assigned.
- 2 H2O + Seryl-Arginyl-Alanine <-> alanine + arginine + serine in the cytosol. Metabolism (Formation/Degradation) of SerArgAla, no gene assigned.
- 2 H2O + Tryptophanyl-Alanyl-Proline <-> alanine + proline + tryptophan in the cytosol. Metabolism (Formation/Degradation) of TrpAlaPro, no gene assigned.
- 2 H2O + Tryptophanyl-Arginyl-Alanine <-> alanine + arginine + tryptophan in the cytosol. Metabolism (Formation/Degradation) of TrpArgAla, no gene assigned.
- H2O + Tyrosyl-Alanine <-> alanine + tyrosine in the cytosol. Metabolism (Formation/Degradation) of TyrAla, no gene assigned.
- 2 H2O + Tyrosyl-Alaninyl-Phenylalanine <-> alanine + phenylalanine + tyrosine in the cytosol. Metabolism (Formation/Degradation) of TyrAlaPhe, no gene assigned.
- 2 H2O + Arginyl-Leucyl-Phenylalanine <-> arginine + leucine + phenylalanine in the cytosol. Metabolism (Formation/Degradation) of ArgLeuPhe, no gene assigned.
- arginine + D-alanyl-D-alanine <-> H2O + Arginyl-Alanyl-Alanine in the cytosol. Metabolism (Formation/Degradation) of ArgAlaAla, no gene assigned.
- H2O + Arginyl-Arginine <-> 2 arginine in the cytosol. Metabolism (Formation/Degradation) of ArgArg, no gene assigned.
- 2 H2O + Arginyl-Arginyl-Lysine <-> 2 arginine + lysine in the cytosol. Metabolism (Formation/Degradation) of ArgArgLys, no gene assigned.
- 2 H2O + Arginyl-Arginyl-Metheonine <-> 2 arginine + methionine in the cytosol. Metabolism (Formation/Degradation) of ArgArgMet, no gene assigned.
- 2 H2O + Arginyl-Cystinyl-Glycine <-> arginine + cysteine + glycine in the cytosol. Metabolism (Formation/Degradation) of ArgCysGly, no gene assigned.
- 2 H2O + Arginyl-Cystinyl-Serine <-> arginine + cysteine + serine in the cytosol. Metabolism (Formation/Degradation) of ArgCysSer, no gene assigned.
- 2 H2O + Arginyl-Glutamyl-Glutamate <-> arginine + 2 glutamate in the cytosol. Metabolism (Formation/Degradation) of ArgGluGlu, no gene assigned.
- 2 H2O + Arginyl-Glutamyl-Proline <-> arginine + glutamate + proline in the cytosol. Metabolism (Formation/Degradation) of ArgGluPro, no gene assigned.
- arginine + Glycyl-Glycine <-> H2O + Arginyl-Glycyl-Glycine in the cytosol. Metabolism (Formation/Degradation) of ArgGlyGly, no gene assigned.
- 2 H2O + Arginyl-Histidyl-Threonine <-> arginine + histidine + threonine in the cytosol. Metabolism (Formation/Degradation) of ArgHisThr, no gene assigned.
- 2 H2O + Arginyl-Lysyl-Aspartate <-> arginine + aspartate + lysine in the cytosol. Metabolism (Formation/Degradation) of ArgLysAsp, no gene assigned.
- 2 H2O + Arginyl-Phenylalanine-Arginine <-> 2 arginine + phenylalanine in the cytosol. Metabolism (Formation/Degradation) of ArgPheArg, no gene assigned.
- 2 H2O + Arginyl-Prolyl-Methionine <-> arginine + methionine + proline in the cytosol. Metabolism (Formation/Degradation) of ArgProMet, no gene assigned.
- 2 H2O + Arginyl-Prolyl-Threonine <-> arginine + proline + threonine in the cytosol. Metabolism (Formation/Degradation) of ArgProThr, no gene assigned.
- 2 H2O + Arginyl-Seryl-Serine <-> arginine + 2 serine in the cytosol. Metabolism (Formation/Degradation) of ArgSerSer, no gene assigned.
- 2 H2O + Argtyrval <-> arginine + tyrosine + valine in the cytosol. Metabolism (Formation/Degradation) of ArgtyrVal, no gene assigned.
- 2 H2O + Arginyl-Valyl-Cysteine <-> arginine + cysteine + valine in the cytosol. Metabolism (Formation/Degradation) of ArgValCys, no gene assigned.
- 2 H2O + Arginyl-Valyl-Tryptophan <-> arginine + tryptophan + valine in the cytosol. Metabolism (Formation/Degradation) of ArgValTrp, no gene assigned.
- 2 H2O + Asparaginyl-Asparaginyl-Arginine <-> arginine + 2 asparagine in the cytosol. Metabolism (Formation/Degradation) of AsnAsnArg, no gene assigned.
- 2 H2O + Glutaminyl-Arginyl-Leucine <-> arginine + glutamate + leucine in the cytosol. Metabolism (Formation/Degradation) of GluArgLeu, no gene assigned.
- 2 H2O + Histidyl-Arginyl-Cysteine <-> arginine + cysteine + histidine in the cytosol. Metabolism (Formation/Degradation) of HisArgCys, no gene assigned.
- 2 H2O + Histidyl-Arginyl-Serine <-> arginine + histidine + serine in the cytosol. Metabolism (Formation/Degradation) of HisArgSer, no gene assigned.
- 2 H2O + Histidyl-Phenylalanyl-Arginine <-> arginine + histidine + phenylalanine in the cytosol. Metabolism (Formation/Degradation) of HisPheArg, no gene assigned.
- 2 H2O + Isoleucyl-Arginyl-Isoleucine <-> arginine + 2 isoleucine in the cytosol. Metabolism (Formation/Degradation) of IleArgIle, no gene assigned.
- 2 H2O + Isolecyl-Glycyl-Arginine <-> arginine + glycine + isoleucine in the cytosol. Metabolism (Formation/Degradation) of IleGlyArg, no gene assigned.
- 2 H2O + Isolecyl-Seryl-Arginine <-> arginine + isoleucine + serine in the cytosol. Metabolism (Formation/Degradation) of IleSerArg, no gene assigned.
- 2 H2O + Leucyl-Prolyl-Arginine <-> arginine + leucine + proline in the cytosol. Metabolism (Formation/Degradation) of LeuProArg, no gene assigned.
- 2 H2O + Leucyl-Tryptophanyl-Arginine <-> arginine + leucine + tryptophan in the cytosol. Metabolism (Formation/Degradation) of LeuTrpArg, no gene assigned.
- H+ + 2 H2O + Lysyl-Arginyl-Leucine <-> arginine + leucine + lysine in the cytosol. Metabolism (Formation/Degradation) of LysArgLeu, no gene assigned.
- 2 H2O + Lysyl-Tryptophanyl-Arginine <-> arginine + lysine + tryptophan in the cytosol. Metabolism (Formation/Degradation) of LysTrpArg, no gene assigned.
- 2 H2O + Methionyl-Arginyl-Leucine <-> arginine + leucine + methionine in the cytosol. Metabolism (Formation/Degradation) of MetArgLeu, no gene assigned.
- 2 H2O + Methionyl-Glycyl-Arginine <-> arginine + glycine + methionine in the cytosol. Metabolism (Formation/Degradation) of MetGlyArg, no gene assigned.
- 2 H2O + Methionyl-Phenylalanyl-Arginine <-> arginine + methionine + phenylalanine in the cytosol. Metabolism (Formation/Degradation) of MetPheArg, no gene assigned.
- 2 H2O + Phenylalanyl-Prolyl-Arginine <-> arginine + phenylalanine + proline in the cytosol. Metabolism (Formation/Degradation) of PheProArg, no gene assigned.
- 2 H2O + Prolyl-Arginyl-Aspartate <-> arginine + aspartate + proline in the cytosol. Metabolism (Formation/Degradation) of ProArgAsp, no gene assigned.
- 2 H2O + Prolyl-Arginyl-Cysteine <-> arginine + cysteine + proline in the cytosol. Metabolism (Formation/Degradation) of ProArgCys, no gene assigned.
- 2 H2O + Prolyl-Leucyl-Arginine <-> arginine + leucine + proline in the cytosol. Metabolism (Formation/Degradation) of ProLeuArg, no gene assigned.
- 2 H2O + Prolyl-Prolyl-Arginine <-> arginine + 2 proline in the cytosol. Metabolism (Formation/Degradation) of ProProArg, no gene assigned.
- 2 H2O + Seryl-Arginyl-Tryptophan <-> arginine + serine + tryptophan in the cytosol. Metabolism (Formation/Degradation) of SerArgTrp, no gene assigned.
- 2 H2O + Seryl-Cysteinyl-Arginine <-> arginine + cysteine + serine in the cytosol. Metabolism (Formation/Degradation) of SerCysArg, no gene assigned.
- 2 H2O + Threonyl-Arginyl-Tyrosine <-> arginine + threonine + tyrosine in the cytosol. Metabolism (Formation/Degradation) of ThrArgtyr, no gene assigned.
- 2 H2O + Threonyl-Isoleucyl-Arginine <-> arginine + isoleucine + threonine in the cytosol. Metabolism (Formation/Degradation) of ThrIleArg, no gene assigned.
- 2 H2O + Threonyl-Methionyl-Arginine <-> arginine + methionine + threonine in the cytosol. Metabolism (Formation/Degradation) of ThrMetArg, no gene assigned.
- 2 H2O + Threonyl-Phenylalanyl-Arginine <-> arginine + phenylalanine + threonine in the cytosol. Metabolism (Formation/Degradation) of ThrPheArg, no gene assigned.
- 2 H2O + Threonyl-Seryl-Arginine <-> arginine + serine + threonine in the cytosol. Metabolism (Formation/Degradation) of ThrSerArg, no gene assigned.
- 2 H2O + Threonyl-Threonyl-Arginine <-> arginine + 2 threonine in the cytosol. Metabolism (Formation/Degradation) of ThrThrArg, no gene assigned.
- 2 H2O + Tryptophanyl-Methionyl-Arginine <-> arginine + methionine + tryptophan in the cytosol. Metabolism (Formation/Degradation) of TrpMetArg, no gene assigned.
- 2 H2O + Tyrosyl-Arginyl-Glutamate <-> arginine + glutamate + tyrosine in the cytosol. Metabolism (Formation/Degradation) of TyrArgGlu, no gene assigned.
- 2 H2O + Tyrosyl-Arginyl-Serine <-> arginine + serine + tyrosine in the cytosol. Metabolism (Formation/Degradation) of TyrArgSer, no gene assigned.
- 2 H2O + Tyrosyl-Aspartyl-Arginine <-> arginine + aspartate + tyrosine in the cytosol. Metabolism (Formation/Degradation) of TyrAspArg, no gene assigned.
- 2 H2O + Tyrosyl-Leucyl-Arginine <-> arginine + leucine + tyrosine in the cytosol. Metabolism (Formation/Degradation) of TyrLeuArg, no gene assigned.
- 2 H2O + Valyl-Arginyl-Glycine <-> arginine + glycine + valine in the cytosol. Metabolism (Formation/Degradation) of ValArgGly, no gene assigned.
- 2 H2O + Valyl-Phenylalanyl-Arginine <-> arginine + phenylalanine + valine in the cytosol. Metabolism (Formation/Degradation) of ValPheArg, no gene assigned.
- 2 H2O + Valyl-Seryl-Arginine <-> arginine + serine + valine in the cytosol. Metabolism (Formation/Degradation) of ValSerArg, no gene assigned.
- 2 H2O + Cystyl-Seryl-Methionine <-> cysteine + methionine + serine in the cytosol. Metabolism (Formation/Degradation) of CysSerMet, no gene assigned.
- 2 H2O + Asparaginyl-Cysteinyl-Cysteine <-> asparagine + 2 cysteine in the cytosol. Metabolism (Formation/Degradation) of AsnCysCys, no gene assigned.
- 2 H2O + Asparaginyl-Methionyl-Proline <-> asparagine + methionine + proline in the cytosol. Metabolism (Formation/Degradation) of AsnMetPro, no gene assigned.
- 2 H2O + Asparaginyl-Phenylalanyl-Aspartate <-> asparagine + aspartate + phenylalanine in the cytosol. Metabolism (Formation/Degradation) of AsnPheAsp, no gene assigned.
- 2 H2O + Asparaginyl-Phenylalanyl-Cysteine <-> asparagine + cysteine + phenylalanine in the cytosol. Metabolism (Formation/Degradation) of AsnPheCys, no gene assigned.
- 2 H2O + Asparaginyl-Tyrosyl-Glycine <-> asparagine + glycine + tyrosine in the cytosol. Metabolism (Formation/Degradation) of AsntyrGly, no gene assigned.
- 2 H2O + Asparaginyl-Tyrosyl-Phenylalanine <-> asparagine + phenylalanine + tyrosine in the cytosol. Metabolism (Formation/Degradation) of AsntyrPhe, no gene assigned.
- 2 H2O + Asparaginyl-Tyrosyl-Threonine <-> asparagine + threonine + tyrosine in the cytosol. Metabolism (Formation/Degradation) of AsntyrThr, no gene assigned.
- 2 H2O + Aspartyl-Asparaginyl-Glutamate <-> asparagine + aspartate + glutamate in the cytosol. Metabolism (Formation/Degradation) of AspAsnGlu, no gene assigned.
- 2 H2O + Aspartyl-Valyl-Asparagine <-> asparagine + aspartate + valine in the cytosol. Metabolism (Formation/Degradation) of AspValAsn, no gene assigned.
- 2 H2O + Cystyl-Asparaginyl-Methionine <-> asparagine + cysteine + methionine in the cytosol. Metabolism (Formation/Degradation) of CysAsnMet, no gene assigned.
- 2 H2O + Cystyl-Tyrosyl-Asparagine <-> asparagine + cysteine + tyrosine in the cytosol. Metabolism (Formation/Degradation) of CystyrAsn, no gene assigned.
- 2 H2O + Glutaminyl-Asparaginyl-Glutamine <-> asparagine + 2 glutamine in the cytosol. Metabolism (Formation/Degradation) of GlnAsnGln, no gene assigned.
- 2 H2O + Glutaminyl-Asparaginyl-Leucine <-> asparagine + glutamate + leucine in the cytosol. Metabolism (Formation/Degradation) of GluAsnLeu, no gene assigned.
- 2 H2O + Glycyl-Histidyl-Asparagine <-> asparagine + glycine + histidine in the cytosol. Metabolism (Formation/Degradation) of GlyHisAsn, no gene assigned.
- 2 H2O + Isoleucyl-Asparaginyl-Histidine <-> asparagine + histidine + isoleucine in the cytosol. Metabolism (Formation/Degradation) of IleAsnHis, no gene assigned.
- 2 H2O + Leucyl-Asparaginyl-Aspartate <-> asparagine + aspartate + leucine in the cytosol. Metabolism (Formation/Degradation) of LeuAsnAsp, no gene assigned.
- 2 H2O + Methionyl-Asparaginyl-Tyrosine <-> asparagine + methionine + tyrosine in the cytosol. Metabolism (Formation/Degradation) of MetAsntyr, no gene assigned.
- 2 H2O + Phenylalanyl-Asparaginyl-Methionine <-> asparagine + methionine + phenylalanine in the cytosol. Metabolism (Formation/Degradation) of PheAsnMet, no gene assigned.
- 2 H2O + Phenylalanyl-Phenylalaninyl-Asparagine <-> asparagine + 2 phenylalanine in the cytosol. Metabolism (Formation/Degradation) of PhePheAsn, no gene assigned.
- 2 H2O + Prolyl-Asparaginyl-Cysteine <-> asparagine + cysteine + proline in the cytosol. Metabolism (Formation/Degradation) of ProAsnCys, no gene assigned.
- 2 H2O + Threonyl-Asparaginyl-Tyrosine <-> asparagine + threonine + tyrosine in the cytosol. Metabolism (Formation/Degradation) of ThrAsntyr, no gene assigned.
- 2 H2O + Valyl-Histidyl-Asparagine <-> asparagine + histidine + valine in the cytosol. Metabolism (Formation/Degradation) of ValHisAsn, no gene assigned.
- 2 H2O + Aspartyl-Histidyl-Cysteine <-> aspartate + cysteine + histidine in the cytosol. Metabolism (Formation/Degradation) of AspHisCys, no gene assigned.
- H2O + Aspartyl-Glutamate <-> aspartate + glutamate in the cytosol. Metabolism (Formation/Degradation) of AspGlu, no gene assigned.
- 2 H2O + Aspartyl-Glutamyl-Proline <-> aspartate + glutamate + proline in the cytosol. Metabolism (Formation/Degradation) of AspGluPro, no gene assigned.
- 2 H2O + Aspartyl-Glutamyl-Tryptophan <-> aspartate + glutamate + tryptophan in the cytosol. Metabolism (Formation/Degradation) of AspGluTrp, no gene assigned.
- 2 H2O + Aspartyl-Histidyl-Proline <-> aspartate + histidine + proline in the cytosol. Metabolism (Formation/Degradation) of AspHisPro, no gene assigned.
- 2 H2O + Aspartyl-Lysyl-Glutamate <-> aspartate + glutamate + lysine in the cytosol. Metabolism (Formation/Degradation) of AspLysGlu, no gene assigned.
- 2 H2O + Aspartyl-Lysyl-Histidine <-> aspartate + histidine + lysine in the cytosol. Metabolism (Formation/Degradation) of AspLysHis, no gene assigned.
- 2 H2O + Aspartyl-Methionyl-Aspartate <-> 2 aspartate + methionine in the cytosol. Metabolism (Formation/Degradation) of AspMetAsp, no gene assigned.
- 2 H2O + Aspartyl-Prolyl-Lysine <-> aspartate + lysine + proline in the cytosol. Metabolism (Formation/Degradation) of AspProLys, no gene assigned.
- 2 H2O + Cystyl-Aspartyl-Phenylalanine <-> aspartate + cysteine + phenylalanine in the cytosol. Metabolism (Formation/Degradation) of CysAspPhe, no gene assigned.
- H2O + Histidyl-Aspartate <-> aspartate + histidine in the cytosol. Metabolism (Formation/Degradation) of HisAsp, no gene assigned.
- H2O + Isolecyl-Aspartate <-> aspartate + isoleucine in the cytosol. Metabolism (Formation/Degradation) of IleAsp, no gene assigned.
- 2 H2O + Leucyl-Aspartyl-Lysine <-> aspartate + leucine + lysine in the cytosol. Metabolism (Formation/Degradation) of LeuAspLys, no gene assigned.
- H2O + Phenylalanyl-Aspartate <-> aspartate + phenylalanine in the cytosol. Metabolism (Formation/Degradation) of PheAsp, no gene assigned.
- 2 H2O + Phenylalanyl-Leucyl-Aspartate <-> aspartate + leucine + phenylalanine in the cytosol. Metabolism (Formation/Degradation) of PheLeuAsp, no gene assigned.
- 2 H2O + Tryptophanyl-Aspartyl-Aspartate <-> 2 aspartate + tryptophan in the cytosol. Metabolism (Formation/Degradation) of TrpAspAsp, no gene assigned.
- 2 H2O + Tryptophanyl-Valyl-Aspartate <-> aspartate + tryptophan + valine in the cytosol. Metabolism (Formation/Degradation) of TrpValAsp, no gene assigned.
- 2 H2O + Tryptophanyl-Glycyl-Aspartate <-> aspartate + glycine + tryptophan in the cytosol. Metabolism (Formation/Degradation) of TrpGlyAsp, no gene assigned.
- 2 H2O + Glycyl-Histidyl-Lysine <-> glycine + histidine + lysine in the cytosol. Metabolism (Formation/Degradation) of GlyHisLys, no gene assigned.
- 2 H2O + Glycyl-Lysyl-Cysteine <-> cysteine + glycine + lysine in the cytosol. Metabolism (Formation/Degradation) of GlyLysCys, no gene assigned.
- H2O + Cystyl-Cysteine <-> 2 cysteine in the cytosol. Metabolism (Formation/Degradation) of CysCys, no gene assigned.
- 2 H2O + Cystyl-Glutaminyl-Methionine <-> cysteine + glutamine + methionine in the cytosol. Metabolism (Formation/Degradation) of CysGlnMet, no gene assigned.
- 2 H2O + Cystyl-Glutamyl-Histidine <-> cysteine + glutamate + histidine in the cytosol. Metabolism (Formation/Degradation) of CysGluHis, no gene assigned.
- 2 H2O + Cystyl-Glutamyl-Tryptophan <-> cysteine + glutamate + tryptophan in the cytosol. Metabolism (Formation/Degradation) of CysGluTrp, no gene assigned.
- 2 H2O + Cystyl-Leucyl-Threonine <-> cysteine + leucine + threonine in the cytosol. Metabolism (Formation/Degradation) of CysLeuThr, no gene assigned.
- 2 H2O + Histidyl-Cystyl-Cysteine <-> 2 cysteine + histidine in the cytosol. Metabolism (Formation/Degradation) of HisCysCys, no gene assigned.
- 2 H2O + Lysyl-Cysteinyl-Histidine <-> cysteine + histidine + lysine in the cytosol. Metabolism (Formation/Degradation) of LysCysHis, no gene assigned.
- H2O + Prolyl-Cysteine <-> cysteine + proline in the cytosol. Metabolism (Formation/Degradation) of ProCys, no gene assigned.
- 2 H2O + Tyrosyl-Cysteinyl-Glycine <-> cysteine + glycine + tyrosine in the cytosol. Metabolism (Formation/Degradation) of TyrCysGly, no gene assigned.
- 2 H2O + Tyrosyl-Cysteinyl-Threonine <-> cysteine + threonine + tyrosine in the cytosol. Metabolism (Formation/Degradation) of TyrCysThr, no gene assigned.
- H2O + Glutamyl-Threonine <-> glutamate + threonine in the cytosol. Metabolism (Formation/Degradation) of GluThr, no gene assigned.
- 2 H2O + Glutaminyl-Prolyl-Glutamate <-> glutamate + glutamine + proline in the cytosol. Metabolism (Formation/Degradation) of GlnProGlu, no gene assigned.
- 2 H2O + Glutaminyl-Tryptophanyl-Glutamate <-> glutamate + glutamine + tryptophan in the cytosol. Metabolism (Formation/Degradation) of GlnTrpGlu, no gene assigned.
- H2O + Glutamyl-Glutamate <-> 2 glutamate in the cytosol. Metabolism (Formation/Degradation) of GluGlu, no gene assigned.
- 2 H2O + Glutamyl-Isoleucyl-Lysine <-> glutamate + isoleucine + lysine in the cytosol. Metabolism (Formation/Degradation) of GluIleLys, no gene assigned.
- H2O + Glutamyl-Leucine <-> glutamate + leucine in the cytosol. Metabolism (Formation/Degradation) of GluLeu, no gene assigned.
- H2O + Glutamyl-Methionine <-> glutamate + methionine in the cytosol. Metabolism (Formation/Degradation) of GluMet, no gene assigned.
- 2 H2O + Glutamyl-Methioninyl-Histidine <-> glutamate + histidine + methionine in the cytosol. Metabolism (Formation/Degradation) of GluMetHis, no gene assigned.
- 2 H2O + Glutamyl-Threonyl-Lysine <-> glutamate + lysine + threonine in the cytosol. Metabolism (Formation/Degradation) of GluThrLys, no gene assigned.
- H2O + Histidyl-Glutamate <-> glutamate + histidine in the cytosol. Metabolism (Formation/Degradation) of HisGlu, no gene assigned.
- 2 H2O + Histidyl-Glutamyl-Glutamine <-> glutamate + glutamine + histidine in the cytosol. Metabolism (Formation/Degradation) of HisGluGln, no gene assigned.
- 2 H2O + Histidyl-Lysyl-Glutamate <-> glutamate + histidine + lysine in the cytosol. Metabolism (Formation/Degradation) of HisLysGlu, no gene assigned.
- 2 H2O + Isolecyl-Glutaminyl-Glutamate <-> glutamate + glutamine + isoleucine in the cytosol. Metabolism (Formation/Degradation) of IleGlnGlu, no gene assigned.
- 2 H2O + Lysyl-Glutamyl-Glutamate <-> 2 glutamate + lysine in the cytosol. Metabolism (Formation/Degradation) of LysGluGlu, no gene assigned.
- 2 H2O + Prolyl-Glutamatsyl-Lysine <-> glutamate + lysine + proline in the cytosol. Metabolism (Formation/Degradation) of ProGluLys, no gene assigned.
- 2 H2O + Seryl-Glycyl-Glutamate <-> glutamate + glycine + serine in the cytosol. Metabolism (Formation/Degradation) of SerGlyGlu, no gene assigned.
- 2 H2O + Threonyl-Glutaminyl-Glutamate <-> glutamate + glutamine + threonine in the cytosol. Metabolism (Formation/Degradation) of ThrGlnGlu, no gene assigned.
- 2 H2O + Tryptophanyl-Glutamyl-Glycine <-> glutamate + glycine + tryptophan in the cytosol. Metabolism (Formation/Degradation) of TrpGluGly, no gene assigned.
- 2 H2O + Tryptophanyl-Glutamyl-Leucine <-> glutamate + leucine + tryptophan in the cytosol. Metabolism (Formation/Degradation) of TrpGluLeu, no gene assigned.
- 2 H2O + Tryptophanyl-Glutamyl-Proline <-> glutamate + proline + tryptophan in the cytosol. Metabolism (Formation/Degradation) of TrpGluPro, no gene assigned.
- 2 H2O + Tryptophanyl-Glutamyl-Tyrosine <-> glutamate + tryptophan + tyrosine in the cytosol. Metabolism (Formation/Degradation) of TrpGlutyr, no gene assigned.
- 2 H2O + Tryptophanyl-Threonyl-Glutamate <-> glutamate + threonine + tryptophan in the cytosol. Metabolism (Formation/Degradation) of TrpThrGlu, no gene assigned.
- H2O + Tyrosyl-Glutamate <-> glutamate + tyrosine in the cytosol. Metabolism (Formation/Degradation) of TyrGlu, no gene assigned.
- 2 H2O + Glutaminyl-Tyrosyl-Leucine <-> glutamine + leucine + tyrosine in the cytosol. Metabolism (Formation/Degradation) of GlntyrLeu, no gene assigned.
- 2 H2O + Glutaminyl-Histidyl-Histidine <-> glutamine + 2 histidine in the cytosol. Metabolism (Formation/Degradation) of GlnHisHis, no gene assigned.
- 2 H2O + Glutaminyl-Histidyl-Lysine <-> glutamine + histidine + lysine in the cytosol. Metabolism (Formation/Degradation) of GlnHisLys, no gene assigned.
- 2 H2O + Glutaminyl-Lysyl-Lysine <-> glutamine + 2 lysine in the cytosol. Metabolism (Formation/Degradation) of GlnLysLys, no gene assigned.
- 2 H2O + Glutaminyl-Lysyl-Tryptophan <-> glutamine + lysine + tryptophan in the cytosol. Metabolism (Formation/Degradation) of GlnLysTrp, no gene assigned.
- 2 H2O + Histidyl-Methionyl-Glutamine <-> glutamine + histidine + methionine in the cytosol. Metabolism (Formation/Degradation) of HisMetGln, no gene assigned.
- 2 H2O + Lysyl-Glutaminyl-Phenylalanine <-> glutamine + lysine + phenylalanine in the cytosol. Metabolism (Formation/Degradation) of LysGlnPhe, no gene assigned.
- 2 H2O + Methionyl-Glutaminyl-Tyrosine <-> glutamine + methionine + tyrosine in the cytosol. Metabolism (Formation/Degradation) of MetGlntyr, no gene assigned.
- 2 H2O + Phenylalanyl-Glutaminyl-Phenylalanine <-> glutamine + 2 phenylalanine in the cytosol. Metabolism (Formation/Degradation) of PheGlnPhe, no gene assigned.
- 2 H2O + Phenylalanyl-Tyrosinyl-Glutamine <-> glutamine + phenylalanine + tyrosine in the cytosol. Metabolism (Formation/Degradation) of PhetyrGln, no gene assigned.
- 2 H2O + Prolyl-Glutaminyl-Proline <-> glutamine + 2 proline in the cytosol. Metabolism (Formation/Degradation) of ProGlnPro, no gene assigned.
- 2 H2O + Prolyl-Valyl-Glutamine <-> glutamine + proline + valine in the cytosol. Metabolism (Formation/Degradation) of ProValGln, no gene assigned.
- 2 H2O + Threonyl-Glutaminyl-Tyrosine <-> glutamine + threonine + tyrosine in the cytosol. Metabolism (Formation/Degradation) of ThrGlntyr, no gene assigned.
- 2 H2O + Tryptophanyl-Glutaminyl-Glutamine <-> 2 glutamine + tryptophan in the cytosol. Metabolism (Formation/Degradation) of TrpGlnGln, no gene assigned.
- 2 H2O + Tryptophanyl-Tyrosyl-Glutamine <-> glutamine + tryptophan + tyrosine in the cytosol. Metabolism (Formation/Degradation) of TrptyrGln, no gene assigned.
- 2 H2O + Histidyl-Tryptophanyl-Histidine <-> 2 histidine + tryptophan in the cytosol. Metabolism (Formation/Degradation) of HisTrpHis, no gene assigned.
- 2 H2O + Glycyl-Valyl-Histidine <-> glycine + histidine + valine in the cytosol. Metabolism (Formation/Degradation) of GlyValHis, no gene assigned.
- 2 H2O + Glycyl-Lysyl-Phenylalanine <-> glycine + lysine + phenylalanine in the cytosol. Metabolism (Formation/Degradation) of GlyLysPhe, no gene assigned.
- 2 H2O + Glycyl-Tyrosyl-Lysine <-> glycine + lysine + tyrosine in the cytosol. Metabolism (Formation/Degradation) of GlytyrLys, no gene assigned.
- 2 H2O + Histidyl-Lysyl-Lysine <-> glycine + histidine + lysine in the cytosol. Metabolism (Formation/Degradation) of HisGlyLys, no gene assigned.
- 2 H2O + Tryptophanyl-Glycyl-Valine <-> glycine + tryptophan + valine in the cytosol. Metabolism (Formation/Degradation) of TrpGlyVal, no gene assigned.
- 2 H2O + Isolecyl-Tryptophanyl-Tyrosine <-> isoleucine + tryptophan + tyrosine in the cytosol. Metabolism (Formation/Degradation) of IleTrptyr, no gene assigned.
- 2 H2O + Histidyl-Lysyl-Isoleucine <-> histidine + isoleucine + lysine in the cytosol. Metabolism (Formation/Degradation) of HisLysIle, no gene assigned.
- 2 H2O + Histidyl-Histidyl-Lysine <-> 2 histidine + lysine in the cytosol. Metabolism (Formation/Degradation) of HisHisLys, no gene assigned.
- 2 H2O + Histidyl-Lysyl-Threonine <-> histidine + lysine + threonine in the cytosol. Metabolism (Formation/Degradation) of HisLysThr, no gene assigned.
- 2 H2O + Histidyl-Lysyl-Valine <-> histidine + lysine + valine in the cytosol. Metabolism (Formation/Degradation) of HisLysVal, no gene assigned.
- H2O + Histidyl-Methionine <-> histidine + methionine in the cytosol. Metabolism (Formation/Degradation) of HisMet, no gene assigned.
- 2 H2O + Histidyl-Prolyl-Lysine <-> histidine + lysine + proline in the cytosol. Metabolism (Formation/Degradation) of HisProLys, no gene assigned.
- 2 H2O + Methionyl-Histidyl-Lysine <-> histidine + lysine + methionine in the cytosol. Metabolism (Formation/Degradation) of MetHisLys, no gene assigned.
- 2 H2O + Phenylalanyl-Leucyl-Histidine <-> histidine + leucine + phenylalanine in the cytosol. Metabolism (Formation/Degradation) of PheLeuHis, no gene assigned.
- H2O + Prolyl-Histidine <-> histidine + proline in the cytosol. Metabolism (Formation/Degradation) of ProHis, no gene assigned.
- 2 H2O + Prolyl-Histidyl-Tyrosine <-> H+ + histidine + proline + tyrosine in the cytosol. Metabolism (Formation/Degradation) of ProHistyr, no gene assigned.
- 2 H2O + Seryl-Lysyl-Histidine <-> histidine + lysine + serine in the cytosol. Metabolism (Formation/Degradation) of SerLysHis, no gene assigned.
- 2 H2O + Seryl-Tryptophanyl-Histidine <-> histidine + serine + tryptophan in the cytosol. Metabolism (Formation/Degradation) of SerTrpHis, no gene assigned.
- 2 H2O + Threonyl-Histidinyl-Histidine <-> 2 histidine + threonine in the cytosol. Metabolism (Formation/Degradation) of ThrHisHis, no gene assigned.
- 2 H2O + Tryptophanyl-Histidyl-Methionine <-> histidine + methionine + tryptophan in the cytosol. Metabolism (Formation/Degradation) of TrpHisMet, no gene assigned.
- 2 H2O + Methionyl-Methionyl-Isoleucine <-> isoleucine + 2 methionine in the cytosol. Metabolism (Formation/Degradation) of MetMetIle, no gene assigned.
- 2 H2O + Isolecyl-Prolyl-Lysine <-> isoleucine + lysine + proline in the cytosol. Metabolism (Formation/Degradation) of IleProLys, no gene assigned.
- 2 H2O + Lysyl-Phenylalanyl-Isoleucine <-> isoleucine + lysine + phenylalanine in the cytosol. Metabolism (Formation/Degradation) of LysPheIle, no gene assigned.
- 2 H2O + Lysyl-Tyrosyl-Isoleucine <-> isoleucine + lysine + tyrosine in the cytosol. Metabolism (Formation/Degradation) of LystyrIle, no gene assigned.
- 2 H2O + Tryptophanyl-Isoleucyl-Lysine <-> isoleucine + lysine + tryptophan in the cytosol. Metabolism (Formation/Degradation) of TrpIleLys, no gene assigned.
- 2 H2O + Tryptophanyl-Isoleucyl-Tryptophan <-> isoleucine + 2 tryptophan in the cytosol. Metabolism (Formation/Degradation) of TrpIleTrp, no gene assigned.
- 2 H2O + Tryptophanyl-Threonyl-Isoleucine <-> isoleucine + threonine + tryptophan in the cytosol. Metabolism (Formation/Degradation) of TrpThrIle, no gene assigned.
- 2 H2O + Phenylalanyl-Phenylalaninyl-Threonine <-> 2 phenylalanine + threonine in the cytosol. Metabolism (Formation/Degradation) of PhePheThr, no gene assigned.
- 2 H2O + Lysyl-Valyl-Phenylalanine <-> lysine + phenylalanine + valine in the cytosol. Metabolism (Formation/Degradation) of LysValPhe, no gene assigned.
- 2 H2O + Lysyl-Lysyl-Lysine <-> 3 lysine in the cytosol. Metabolism (Formation/Degradation) of LysLysLys, no gene assigned.
- 2 H2O + Lysyl-Valyl-Tryptophan <-> lysine + tryptophan + valine in the cytosol. Metabolism (Formation/Degradation) of LysValTrp, no gene assigned.
- 2 H2O + Phenylalanyl-Lysyl-Proline <-> lysine + phenylalanine + proline in the cytosol. Metabolism (Formation/Degradation) of PheLysPro, no gene assigned.
- 2 H2O + Phenylalanyl-Threonyl-Lysine <-> lysine + phenylalanine + threonine in the cytosol. Metabolism (Formation/Degradation) of PheThrLys, no gene assigned.
- 2 H2O + Phenylalanyl-Tyrosinyl-Lysine <-> lysine + phenylalanine + tyrosine in the cytosol. Metabolism (Formation/Degradation) of PhetyrLys, no gene assigned.
- 2 H2O + Prolyl-Lysyl-Proline <-> lysine + 2 proline in the cytosol. Metabolism (Formation/Degradation) of ProLysPro, no gene assigned.
- 2 H2O + Prolyl-Tryptophanyl-Lysine <-> lysine + proline + tryptophan in the cytosol. Metabolism (Formation/Degradation) of ProTrpLys, no gene assigned.
- 2 H2O + Seryl-Phenylalanyl-Lysine <-> lysine + phenylalanine + serine in the cytosol. Metabolism (Formation/Degradation) of SerPheLys, no gene assigned.
- H2O + Tryptophanyl-Lysine <-> lysine + tryptophan in the cytosol. Metabolism (Formation/Degradation) of TrpLys, no gene assigned.
- 2 H2O + Valyl-Lysyl-Tyrosine <-> lysine + tyrosine + valine in the cytosol. Metabolism (Formation/Degradation) of ValLystyr, no gene assigned.
- 2 H2O + Leucyl-Tyrosyl-Tyrosine <-> leucine + 2 tyrosine in the cytosol. Metabolism (Formation/Degradation) of Leutyrtyr, no gene assigned.
- 2 H2O + Leucyl-Leucyl-Tryptophan <-> 2 leucine + tryptophan in the cytosol. Metabolism (Formation/Degradation) of LeuLeuTrp, no gene assigned.
- H2O + Leucyl-Proline <-> leucine + proline in the cytosol. Metabolism (Formation/Degradation) of LeuPro, no gene assigned.
- 2 H2O + Leucyl-Seryl-Tryptophan <-> leucine + serine + tryptophan in the cytosol. Metabolism (Formation/Degradation) of LeuSerTrp, no gene assigned.
- H2O + Leucyl-Tryptophan <-> leucine + tryptophan in the cytosol. Metabolism (Formation/Degradation) of LeuTrp, no gene assigned.
- H2O + Leucyl-Valine <-> leucine + valine in the cytosol. Metabolism (Formation/Degradation) of LeuVal, no gene assigned.
- H2O + Phenylalanyl-Leucine <-> leucine + phenylalanine in the cytosol. Metabolism (Formation/Degradation) of PheLeu, no gene assigned.
- 2 H2O + Phenylalanyl-Tryptophanyl-Leucine <-> leucine + phenylalanine + tryptophan in the cytosol. Metabolism (Formation/Degradation) of PheTrpLeu, no gene assigned.
- 2 H2O + Tryptophanyl-Leucyl-Valine <-> leucine + tryptophan + valine in the cytosol. Metabolism (Formation/Degradation) of TrpLeuVal, no gene assigned.
- 2 H2O + Tryptophanyl-Prolyl-Leucine <-> leucine + proline + tryptophan in the cytosol. Metabolism (Formation/Degradation) of TrpProLeu, no gene assigned.
- 2 H2O + Valyl-Leucyl-Phenylalanine <-> leucine + phenylalanine + valine in the cytosol. Metabolism (Formation/Degradation) of ValLeuPhe, no gene assigned.
- 2 H2O + Methionyl-Tryptophanyl-Phenylalanine <-> methionine + phenylalanine + tryptophan in the cytosol. Metabolism (Formation/Degradation) of MetTrpPhe, no gene assigned.
- 2 H2O + Threonyl-Tyrosyl-Methionine <-> methionine + threonine + tyrosine in the cytosol. Metabolism (Formation/Degradation) of ThrtyrMet, no gene assigned.
- 2 H2O + Tryptophanyl-Methionyl-Valine <-> methionine + tryptophan + valine in the cytosol. Metabolism (Formation/Degradation) of TrpMetVal, no gene assigned.
- 2 H2O + Tyrosyl-Valyl-Methionine <-> methionine + tyrosine + valine in the cytosol. Metabolism (Formation/Degradation) of TyrValMet, no gene assigned.
- H2O + Phenylalanyl-Tyrosine <-> phenylalanine + tyrosine in the cytosol. Metabolism (Formation/Degradation) of Phetyr, no gene assigned.
- H2O + Phenylalanyl-Phenylalanine <-> 2 phenylalanine in the cytosol. Metabolism (Formation/Degradation) of PhePhe, no gene assigned.
- 2 H2O + Phenylalanyl-Seryl-Tryptophan <-> phenylalanine + serine + tryptophan in the cytosol. Metabolism (Formation/Degradation) of PheSerTrp, no gene assigned.
- H2O + Prolyl-Phenylalanine <-> phenylalanine + proline in the cytosol. Metabolism (Formation/Degradation) of ProPhe, no gene assigned.
- H2O + Tryptophanyl-Phenylalanine <-> phenylalanine + tryptophan in the cytosol. Metabolism (Formation/Degradation) of TrpPhe, no gene assigned.
- 2 H2O + Tyrosyl-Phenylalanyl-Tyrosine <-> phenylalanine + 2 tyrosine in the cytosol. Metabolism (Formation/Degradation) of TyrPhetyr, no gene assigned.
- 2 H2O + Tyrosyl-Tryptophanyl-Phenylalanine <-> phenylalanine + tryptophan + tyrosine in the cytosol. Metabolism (Formation/Degradation) of TyrTrpPhe, no gene assigned.
- 2 H2O + Valyl-Tryptophanyl-Phenylalanine <-> phenylalanine + tryptophan + valine in the cytosol. Metabolism (Formation/Degradation) of ValTrpPhe, no gene assigned.
- 2 H2O + Prolyl-Tryptophanyl-Threonine <-> proline + threonine + tryptophan in the cytosol. Metabolism (Formation/Degradation) of ProTrpThr, no gene assigned.
- 2 H2O + Prolyl-Prolyl-Proline <-> 3 proline in the cytosol. Metabolism (Formation/Degradation) of ProProPro, no gene assigned.
- 2 H2O + Tryptophanyl-Prolyl-Valine <-> proline + tryptophan + valine in the cytosol. Metabolism (Formation/Degradation) of TrpProVal, no gene assigned.
- 2 H2O + Valyl-Prolyl-Tryptophan <-> proline + tryptophan + valine in the cytosol. Metabolism (Formation/Degradation) of ValProTrp, no gene assigned.
- tryptophan + Glycylleucine <-> H2O + Tryptophanyl-Glycyl-Leucine in the cytosol. Metabolism (Formation/Degradation) of TrpGlyLeu, no gene assigned.
- tryptophan + Glycyl-Phenylalanine <-> H2O + Tryptophanyl-Glycyl-Phenylalanine in the cytosol. Metabolism (Formation/Degradation) of TrpGlyPhe, no gene assigned.
- tryptophan + L-Prolinylglycine <-> H+ + H2O + Tryptophanyl-Prolyl-Glycine in the cytosol. Metabolism (Formation/Degradation) of TrpProGly, no gene assigned.
- 2 H2O + Tryptophanyl-Seryl-Tyrosine <-> serine + tryptophan + tyrosine in the cytosol. Metabolism (Formation/Degradation) of TrpSertyr, no gene assigned.
- 2 H2O + Tryptophanyl-Threonyl-Tyrosine <-> threonine + tryptophan + tyrosine in the cytosol. Metabolism (Formation/Degradation) of TrpThrtyr, no gene assigned.
- H2O + Tyrosyl-Threonine <-> threonine + tyrosine in the cytosol. Metabolism (Formation/Degradation) of TyrThr, no gene assigned.
- 2 H2O + Tryptophanyl-Tyrosyl-Tyrosine <-> tryptophan + 2 tyrosine in the cytosol. Metabolism (Formation/Degradation) of Trptyrtyr, no gene assigned.
- 2 H2O + Valyl-Tryptophanyl-Valine <-> tryptophan + 2 valine in the cytosol. Metabolism (Formation/Degradation) of ValTrpVal, no gene assigned.
- H2O + Valyl-Valine <-> 2 valine in the cytosol. Metabolism (Formation/Degradation) of ValVal, no gene assigned.
- H2O + Tyrosyl-Tyrosine <-> 2 tyrosine in the cytosol. Metabolism (Formation/Degradation) of Tyrtyr, no gene assigned.